UDP-alpha-D-xylose biosynthesis in Candidatus Brocadia fulgida

Class: Nucleotide-sugar biosynthesis. Proteins placed by automatic annotation (unreviewed entries).

Other members. Genes: BROFUL_02602 (A0A0M2UUJ5)
